Coenzyme metabolism > tetrapyrrol biosynthesis > protoporphyrin IX formation > protoporphyrinogen IX oxidase
Coffea canephora, MapMan bin assignment (PLAZA 5.0)

Identifier: 7.12.4.3
Parent bin: Coenzyme metabolism > tetrapyrrol biosynthesis > protoporphyrin IX formation

Genes assigned to this bin (1):
- Cc01_g21760
